Organism: Synechocystis sp. PCC 6803

Inferred computationally, by protein orthology, from the curated rice pathway; names of forms and residue numbers follow that pathway's proteins.

Steps:

(1) Arginine decarboxylase
Inputs: L-Arg
Outputs: CO2 + AGM
Compartment: cytosol
Catalysed by: Homologues of pyridoxal-dependent decarboxylase protein (LOC_OS06G04070.1), arginine decarboxylase activity (EC 4.1.1.19)
Where:
  L-Arg = L-argininium(1+)
  AGM = agmatinium(2+)
  Homologues of pyridoxal-dependent decarboxylase protein (LOC_OS06G04070.1) = any of speA1, speA2

Members (2): speA1, speA2

These steps make up the pathway: Putrescine biosynthesis I
Plant Reactome R-SPC-1119447; GO: obsolete putrescine biosynthetic process from arginine (GO:0033388)

Parent pathway: Amine and polyamine biosynthesis